One subsystem of EMBL GEMs Granulicella tundricola MP5ACTX9, a genome-scale metabolic model of Granulicella tundricola MP5ACTX9: 8 reactions and 7 genes.
The model file names no subsystems; reactions are grouped by the subsystem or pathway that their identifiers have in BiGG, VMH, KEGG or MetaCyc, so a group may be only a fragment of its pathway.

1. Futalosine synthase
   Chorismate + H+ + IMP + Phosphoenolpyruvate → CO2 + 2 Phosphate + Pyruvate + Futalosine  (cytosol)

2. Futalosine hydrolase, EC 3.2.2.26
   H2O + Futalosine → Hypoxanthine + De-hypoxanthine futalosine  (cytosol)

3. Dehypoxanthinylfutalosine cyclase
   2 S-Adenosyl-L-methionine + 2 Flavodoxin reduced + De-hypoxanthine futalosine → 2 5'-Deoxyadenosine + 2 Flavodoxin semi oxidized + 2 L-Methionine + Cyclic de-hypoxanthine futalosine  (cytosol)
   Genes: WP_013580216.1 or WP_013580621.1

4. 1,4-dihydroxy-6-naphthoate synthase
   Cyclic de-hypoxanthine futalosine → 1,4-Dihydroxy-2-naphthoate + D-Glyceraldehyde  (cytosol)
   Genes: WP_013580004.1

5. 2C-methyl-D-erythritol 2,4 cyclodiphosphate dehydratase
   2-C-methyl-D-erythritol 2,4-cyclodiphosphate + H+ + Ferredoxin (reduced form 4:2) → 1-hydroxy-2-methyl-2-(E)-butenyl 4-diphosphate + H2O + Ferredoxin (oxidized form 4:2)  (cytosol)
   Genes: WP_013580115.1

6. 5,10-methylenetetrahydrofolate reductase (FADH2), EC 1.7.99.5
   FADH2 + H+ + 5,10-Methylenetetrahydrofolate → 5-Methyltetrahydrofolate + FAD  (cytosol)
   Genes: WP_013580944.1

7. Phosphopantothenate-cysteine ligase, EC 6.3.2.5
   D-4'-Phosphopantothenate + CTP + L-Cysteine → N-((R)-4-Phosphopantothenoyl)-L-cysteine + CDP + H+ + Phosphate  (cytosol)
   Genes: WP_013578565.1

8. Protoporphyrinogen oxidase (anaerobic, FAD)
   3 FAD + Protoporphyrinogen IX → 3 FADH2 + Protoporphyrin  (cytosol)
   Genes: WP_013581764.1

Genes: WP_013580004.1, WP_013580216.1, WP_013580621.1, WP_013580115.1, WP_013580944.1, WP_013578565.1, WP_013581764.1

Subsystem: Vitamins and Cofactor Biosynthesis